Purine metabolism - Arcobacter ellisii
KEGG pathway aell00230
Organism: Arcobacter ellisii (Prokaryotes > Bacteria > Campylobacterota > Arcobacter)
The steps and any description are KEGG's general ones. This genome's genes are matched to them by orthology.
Class: Metabolism > Nucleotide metabolism

De novo purine biosynthesis, PRPP + glutamine => IMP (module M00048, complete in this genome)
1. 5-Phospho-alpha-D-ribose 1-diphosphate + L-Glutamine => 5-Phosphoribosylamine. 5-Phosphoribosylamine + Diphosphate + L-Glutamate <=> L-Glutamine + 5-Phospho-alpha-D-ribose 1-diphosphate + H2O (R01072, EC 2.4.2.14). Catalysed by amidophosphoribosyltransferase: purF (AELL_2577).
2. 5-Phosphoribosylamine => 5'-Phosphoribosylglycinamide. ATP + 5-Phosphoribosylamine + Glycine <=> ADP + Orthophosphate + 5'-Phosphoribosylglycinamide (R04144, EC 6.3.4.13). Catalysed by phosphoribosylamine---glycine ligase: purD (AELL_1436).
3. 5'-Phosphoribosylglycinamide => 5'-Phosphoribosyl-N-formylglycinamide. 10-Formyltetrahydrofolate + 5'-Phosphoribosylglycinamide <=> Tetrahydrofolate + 5'-Phosphoribosyl-N-formylglycinamide (R04325, EC 2.1.2.2). Catalysed by phosphoribosylglycinamide formyltransferase 1: purN (AELL_2852). Alternatively: Formate + ATP + 5'-Phosphoribosylglycinamide <=> ADP + Orthophosphate + 5'-Phosphoribosyl-N-formylglycinamide (R06974, EC 6.3.1.21). Catalysed by phosphoribosylglycinamide formyltransferase 2: purT (AELL_0151).
4. 5'-Phosphoribosyl-N-formylglycinamide => 2-(Formamido)-N1-(5'-phosphoribosyl)acetamidine. ATP + 5'-Phosphoribosyl-N-formylglycinamide + L-Glutamine + H2O <=> ADP + Orthophosphate + 2-(Formamido)-N1-(5'-phosphoribosyl)acetamidine + L-Glutamate (R04463, EC 6.3.5.3). Catalysed by phosphoribosylformylglycinamidine synthase subunit PurS: purS (AELL_2608); phosphoribosylformylglycinamidine synthase subunit PurQ / glutaminase: purQ (AELL_2607); phosphoribosylformylglycinamidine synthase subunit PurL: purL (AELL_2029).
5. 2-(Formamido)-N1-(5'-phosphoribosyl)acetamidine => Aminoimidazole ribotide. ATP + 2-(Formamido)-N1-(5'-phosphoribosyl)acetamidine <=> ADP + Orthophosphate + Aminoimidazole ribotide (R04208, EC 6.3.3.1). Catalysed by phosphoribosylformylglycinamidine cyclo-ligase: purM (AELL_0156).
6. Aminoimidazole ribotide => 5-Carboxyamino-1-(5-phospho-D-ribosyl)imidazole. ATP + Aminoimidazole ribotide + HCO3- <=> ADP + Orthophosphate + 5-Carboxyamino-1-(5-phospho-D-ribosyl)imidazole (R07404, EC 6.3.4.18). Catalysed by 5-(carboxyamino)imidazole ribonucleotide synthase: purK (AELL_0501).
7. 5-Carboxyamino-1-(5-phospho-D-ribosyl)imidazole <=> 1-(5-Phospho-D-ribosyl)-5-amino-4-imidazolecarboxylate (R07405, EC 5.4.99.18). Catalysed by 5-(carboxyamino)imidazole ribonucleotide mutase: purE (AELL_0502), purE2 (AELL_2395).
8. 1-(5-Phospho-D-ribosyl)-5-amino-4-imidazolecarboxylate <=> 1-(5'-Phosphoribosyl)-5-amino-4-(N-succinocarboxamide)-imidazole. ATP + 1-(5-Phospho-D-ribosyl)-5-amino-4-imidazolecarboxylate + L-Aspartate <=> ADP + Orthophosphate + 1-(5'-Phosphoribosyl)-5-amino-4-(N-succinocarboxamide)-imidazole (R04591, EC 6.3.2.6). Catalysed by phosphoribosylaminoimidazole-succinocarboxamide synthase: purC (AELL_2609).
9. 1-(5'-Phosphoribosyl)-5-amino-4-(N-succinocarboxamide)-imidazole <=> 1-(5'-Phosphoribosyl)-5-amino-4-imidazolecarboxamide. 1-(5'-Phosphoribosyl)-5-amino-4-(N-succinocarboxamide)-imidazole <=> Fumarate + 1-(5'-Phosphoribosyl)-5-amino-4-imidazolecarboxamide (R04559, EC 4.3.2.2). Catalysed by adenylosuccinate lyase: purB (AELL_0062).
10. 1-(5'-Phosphoribosyl)-5-amino-4-imidazolecarboxamide => 1-(5'-Phosphoribosyl)-5-formamido-4-imidazolecarboxamide. 10-Formyltetrahydrofolate + 1-(5'-Phosphoribosyl)-5-amino-4-imidazolecarboxamide <=> Tetrahydrofolate + 1-(5'-Phosphoribosyl)-5-formamido-4-imidazolecarboxamide (R04560, EC 2.1.2.3). Catalysed by phosphoribosylaminoimidazolecarboxamide formyltransferase / IMP cyclohydrolase: purH (AELL_2027).
11. 1-(5'-Phosphoribosyl)-5-formamido-4-imidazolecarboxamide <=> IMP. IMP + H2O <=> 1-(5'-Phosphoribosyl)-5-formamido-4-imidazolecarboxamide (R01127, EC 3.5.4.10). Catalysed by phosphoribosylaminoimidazolecarboxamide formyltransferase / IMP cyclohydrolase: purH.

Guanine ribonucleotide biosynthesis, IMP => GDP,GTP (module M00050, complete in this genome)
1. IMP => Xanthosine 5'-phosphate. IMP + NAD+ + H2O <=> Xanthosine 5'-phosphate + NADH + H+ (R01130, EC 1.1.1.205). Catalysed by IMP dehydrogenase: guaB (AELL_1722).
2. Xanthosine 5'-phosphate => GMP. ATP + Xanthosine 5'-phosphate + Ammonia <=> AMP + Diphosphate + GMP (R01230, EC 6.3.5.2). Catalysed by GMP synthase (glutamine-hydrolysing): guaA (AELL_1061), AELL_1085. Alternatively: ATP + Xanthosine 5'-phosphate + L-Glutamine + H2O <=> AMP + Diphosphate + GMP + L-Glutamate (R01231, EC 6.3.5.2). Catalysed by GMP synthase (glutamine-hydrolysing): guaA, AELL_1085.
3. GMP <=> GDP. ATP + GMP <=> ADP + GDP (R00332, EC 2.7.4.8). Catalysed by guanylate kinase: gmk (AELL_0685).
4. GDP <=> GTP. ATP + GDP <=> ADP + GTP (R00330, EC 2.7.4.6). Catalysed by nucleoside-diphosphate kinase: ndk (AELL_0421).

Adenine ribonucleotide biosynthesis, IMP => ADP,ATP (module M00049, complete in this genome)
1. IMP => N6-(1,2-Dicarboxyethyl)-AMP. GTP + IMP + L-Aspartate <=> GDP + Orthophosphate + N6-(1,2-Dicarboxyethyl)-AMP (R01135, EC 6.3.4.4). Catalysed by adenylosuccinate synthase: purA (AELL_0165).
2. N6-(1,2-Dicarboxyethyl)-AMP => AMP. N6-(1,2-Dicarboxyethyl)-AMP <=> Fumarate + AMP (R01083, EC 4.3.2.2). Catalysed by adenylosuccinate lyase: purB.
3. AMP <=> ADP. ATP + AMP <=> 2 ADP (R00127, EC 2.7.4.3). Catalysed by adenylate kinase: adkII (AELL_0929), adk (AELL_0930).
4. ADP <=> ATP. ATP + NDP <=> ADP + Nucleoside triphosphate (R00331, EC 2.7.4.6). Catalysed by nucleoside-diphosphate kinase: ndk.

Deoxyribonucleotide biosynthesis, ADP/GDP/CDP/UDP => dATP/dGTP/dCTP/dUTP (module M00053, complete in this genome)
1. ADP => dADP. dADP + Thioredoxin disulfide + H2O <=> Thioredoxin + ADP (R02017, EC 1.17.4.1). Catalysed by ribonucleoside-diphosphate reductase alpha chain: nrdA (AELL_0063); ribonucleoside-diphosphate reductase beta chain: nrdB (AELL_0064).
2. dADP <=> dATP. ATP + dADP <=> ADP + dATP (R01137, EC 2.7.4.6). Catalysed by nucleoside-diphosphate kinase: ndk.
3. New starting compound: GDP => dGDP. dGDP + Thioredoxin disulfide + H2O <=> GDP + Thioredoxin (R02019, EC 1.17.4.1). Catalysed by ribonucleoside-diphosphate reductase alpha chain: nrdA; ribonucleoside-diphosphate reductase beta chain: nrdB.
4. dGDP <=> dGTP. ATP + dGDP <=> ADP + dGTP (R01857, EC 2.7.4.6). Catalysed by nucleoside-diphosphate kinase: ndk.
5. New starting compound: CDP => dCDP. dCDP + Thioredoxin disulfide + H2O <=> Thioredoxin + CDP (R02024, EC 1.17.4.1). Catalysed by ribonucleoside-diphosphate reductase alpha chain: nrdA; ribonucleoside-diphosphate reductase beta chain: nrdB.
6. dCDP => dCTP. ATP + dCDP <=> ADP + dCTP (R02326, EC 2.7.4.6). Catalysed by nucleoside-diphosphate kinase: ndk.
7. New starting compound: UDP => dUDP. dUDP + Thioredoxin disulfide + H2O <=> Thioredoxin + UDP (R02018, EC 1.17.4.1). Catalysed by ribonucleoside-diphosphate reductase alpha chain: nrdA; ribonucleoside-diphosphate reductase beta chain: nrdB.
8. dUDP => dUTP. ATP + dUDP <=> ADP + dUTP (R02331, EC 2.7.4.6). Catalysed by nucleoside-diphosphate kinase: ndk.

Adenine ribonucleotide degradation, AMP => Urate (module M00958, partly present)
1. AMP => IMP. Reaction R00181. No gene is listed for this step.
2. IMP => Inosine. IMP + H2O <=> Inosine + Orthophosphate (R01126, EC 3.1.3.5). Catalysed by 5'-nucleotidase: AELL_2002; 5'/3'-nucleotidase: umpG (AELL_2758).
3. From the substrate of step 1: AMP => Adenosine. AMP + H2O <=> Adenosine + Orthophosphate (R00183, EC 3.1.3.5). Catalysed by 5'-nucleotidase: AELL_2002; 5'/3'-nucleotidase: umpG.
4. Adenosine => Inosine. Adenosine + H2O <=> Inosine + Ammonia (R01560, EC 3.5.4.4). Catalysed by purine-nucleoside/S-methyl-5'-thioadenosine phosphorylase / adenosine deaminase: AELL_1333.
5. Inosine <=> Hypoxanthine. Inosine + Orthophosphate <=> Hypoxanthine + alpha-D-Ribose 1-phosphate (R01863, EC 2.4.2.1). Catalysed by purine-nucleoside/S-methyl-5'-thioadenosine phosphorylase / adenosine deaminase: AELL_1333; purine/pyrimidine-nucleoside phosphorylase: AELL_0884, AELL_1738.
6. Hypoxanthine => Xanthine. Reaction R01768 or R01769. No gene is listed for this step.
7. Xanthine => Urate. Reaction R02103 or R02107. No gene is listed for this step.

Guanine ribonucleotide degradation, GMP => Urate (module M00959, partly present)
1. GMP => Guanosine. GMP + H2O <=> Guanosine + Orthophosphate (R01227, EC 3.1.3.5). Catalysed by 5'-nucleotidase: AELL_2002; 5'/3'-nucleotidase: umpG.
2. Guanosine <=> Guanine. Guanosine + Orthophosphate <=> Guanine + alpha-D-Ribose 1-phosphate (R02147, EC 2.4.2.1). Catalysed by purine-nucleoside/S-methyl-5'-thioadenosine phosphorylase / adenosine deaminase: AELL_1333; purine/pyrimidine-nucleoside phosphorylase: AELL_0884, AELL_1738.
3. Guanine => Xanthine. Reaction R01676. No gene is listed for this step.
4. Xanthine => Urate. Reaction R02103 or R02107. No gene is listed for this step.

Further reactions
- D-Ribose 5-phosphate => 5-Phospho-alpha-D-ribose 1-diphosphate. ATP + D-Ribose 5-phosphate <=> AMP + 5-Phospho-alpha-D-ribose 1-diphosphate (R01049, EC 2.7.6.1). Catalysed by ribose-phosphate pyrophosphokinase: prs (AELL_0634).
- 1-(5'-Phosphoribosyl)-5-amino-4-imidazolecarboxamide <=> 5-Amino-4-imidazolecarboxyamide. 1-(5'-Phosphoribosyl)-5-amino-4-imidazolecarboxamide + Diphosphate <=> 5-Amino-4-imidazolecarboxyamide + 5-Phospho-alpha-D-ribose 1-diphosphate (R04378, EC 2.4.2.7). Catalysed by adenine phosphoribosyltransferase: apt (AELL_0843).
- dAMP <=> dADP. ATP + dAMP <=> ADP + dADP (R01547, EC 2.7.4.3). Catalysed by adenylate kinase: adkII, adk.
- dAMP <=> Deoxyadenosine. dAMP + H2O <=> Deoxyadenosine + Orthophosphate (R02088, EC 3.1.3.5). Catalysed by 5'-nucleotidase: AELL_2002; 5'/3'-nucleotidase: umpG.
- AMP <=> Adenine. AMP + Diphosphate <=> Adenine + 5-Phospho-alpha-D-ribose 1-diphosphate (R00190, EC 2.4.2.7). Catalysed by adenine phosphoribosyltransferase: apt.
- Adenosine <=> Adenine. Adenosine + Orthophosphate <=> Adenine + alpha-D-Ribose 1-phosphate (R01561, EC 2.4.2.1). Catalysed by purine-nucleoside/S-methyl-5'-thioadenosine phosphorylase / adenosine deaminase: AELL_1333; purine/pyrimidine-nucleoside phosphorylase: AELL_0884, AELL_1738.
- Xanthine => Xanthosine 5'-phosphate. Xanthosine 5'-phosphate + Diphosphate <=> Xanthine + 5-Phospho-alpha-D-ribose 1-diphosphate (R02142, EC 2.4.2.22). Catalysed by xanthine phosphoribosyltransferase: AELL_0983.
- Xanthosine 5'-phosphate => Xanthosine. Xanthosine 5'-phosphate + H2O <=> Xanthosine + Orthophosphate (R02719, EC 3.1.3.5). Catalysed by 5'-nucleotidase: AELL_2002; 5'/3'-nucleotidase: umpG.
- Xanthosine <=> Xanthine. Xanthosine + Orthophosphate <=> Xanthine + alpha-D-Ribose 1-phosphate (R02297, EC 2.4.2.1). Catalysed by purine/pyrimidine-nucleoside phosphorylase: AELL_0884, AELL_1738.
- Urea => HCO3- + Ammonia. Urea + 2 H2O <=> HCO3- + 2 Ammonia (R13420, EC 3.5.1.5). Catalysed by urease subunit alpha: ureB (AELL_0957); urease subunit gamma/beta: ureA (AELL_0956).
- ADP => P1,P4-Bis(5'-adenosyl)tetraphosphate. ADP + ATP <=> Orthophosphate + P1,P4-Bis(5'-adenosyl)tetraphosphate (R00126, EC 2.7.7.53). Catalysed by ATP adenylyltransferase: AELL_0896.
- 3',5'-Cyclic AMP => AMP. 3',5'-Cyclic AMP + H2O <=> AMP (R00191, EC 3.1.4.17). Catalysed by 3',5'-cyclic-nucleotide phosphodiesterase: AELL_0505.
- ATP => dATP. ATP + Formate <=> dATP + CO2 + H2O (R11634, EC 1.1.98.6). Catalysed by ribonucleoside-triphosphate reductase (formate): nrdD2 (AELL_1534).
- Guanine => GMP. GMP + Diphosphate <=> Guanine + 5-Phospho-alpha-D-ribose 1-diphosphate (R01229, EC 2.4.2.22). Catalysed by xanthine phosphoribosyltransferase: AELL_0983.
- dGTP => dGMP. dGTP + H2O <=> dGMP + Diphosphate (R01855, EC 3.6.1.-). Catalysed by XTP/dITP diphosphohydrolase: AELL_0740.
- dGMP <=> Deoxyguanosine. dGMP + H2O <=> Deoxyguanosine + Orthophosphate (R01968, EC 3.1.3.5). Catalysed by 5'-nucleotidase: AELL_2002; 5'/3'-nucleotidase: umpG.
- dGMP <=> dGDP. ATP + dGMP <=> ADP + dGDP (R02090, EC 2.7.4.8). Catalysed by guanylate kinase: gmk.
- N6-Succino-2-amino-2'-deoxyadenylate => dZMP. N6-Succino-2-amino-2'-deoxyadenylate <=> dZMP + Fumarate (R12851, EC 4.3.2.2). Catalysed by adenylosuccinate lyase: purB.
- dZMP => dZDP. dZMP + ATP <=> dZDP + ADP (R12852, EC 2.7.4.8). Catalysed by guanylate kinase: gmk.
- dZDP => dZTP. dZDP + ATP <=> dZTP + ADP (R12853, EC 2.7.4.6). Catalysed by nucleoside-diphosphate kinase: ndk.
- GTP => Guanosine 3'-diphosphate 5'-triphosphate. ATP + GTP <=> AMP + Guanosine 3'-diphosphate 5'-triphosphate (R00429, EC 2.7.6.5). Catalysed by GTP diphosphokinase / guanosine-3',5'-bis(diphosphate) 3'-diphosphatase: spoT (AELL_0826).
- Guanosine 3'-diphosphate 5'-triphosphate <=> Guanosine 3',5'-bis(diphosphate). Guanosine 3'-diphosphate 5'-triphosphate + H2O <=> Guanosine 3',5'-bis(diphosphate) + Orthophosphate (R03409, EC 3.6.1.11, 3.6.1.40). Catalysed by exopolyphosphatase / guanosine-5'-triphosphate,3'-diphosphate pyrophosphatase: AELL_1405, gppA (AELL_2208).
- Guanosine 3',5'-bis(diphosphate) <=> GDP. Guanosine 3',5'-bis(diphosphate) + H2O <=> GDP + Diphosphate (R00336, EC 3.1.7.2). Catalysed by GTP diphosphokinase / guanosine-3',5'-bis(diphosphate) 3'-diphosphatase: spoT; guanosine-3',5'-bis(diphosphate) 3'-pyrophosphohydrolase: AELL_0999.
- 3',5'-Cyclic GMP => GMP. 3',5'-Cyclic GMP + H2O <=> GMP (R01234, EC 3.1.4.17). Catalysed by 3',5'-cyclic-nucleotide phosphodiesterase: AELL_0505.
- GTP => dGTP. GTP + Formate <=> dGTP + CO2 + H2O (R11633, EC 1.1.98.6). Catalysed by ribonucleoside-triphosphate reductase (formate): nrdD2.
- IDP <=> ITP. ATP + IDP <=> ADP + ITP (R00722, EC 2.7.4.6). Catalysed by nucleoside-diphosphate kinase: ndk.
- ITP => IMP. ITP + H2O <=> IMP + Diphosphate (R00720, EC 3.6.1.66). Catalysed by XTP/dITP diphosphohydrolase: AELL_0740.
- alpha-D-Ribose 1-phosphate <=> D-Ribose 5-phosphate (R01057, EC 5.4.2.2). Catalysed by phosphomannomutase / phosphoglucomutase: AELL_0975, AELL_2156.
- XTP => Xanthosine 5'-phosphate. XTP + H2O <=> Xanthosine 5'-phosphate + Diphosphate (R02720, EC 3.6.1.66). Catalysed by XTP/dITP diphosphohydrolase: AELL_0740.
- dIDP <=> dITP. ATP + dIDP <=> ADP + dITP (R03530, EC 2.7.4.6). Catalysed by nucleoside-diphosphate kinase: ndk.
- dITP => 2'-Deoxyinosine 5'-phosphate. dITP + H2O <=> 2'-Deoxyinosine 5'-phosphate + Diphosphate (R03531, EC 3.6.1.66). Catalysed by XTP/dITP diphosphohydrolase: AELL_0740.
- 2',3'-Cyclic AMP => 3'-AMP. 2',3'-Cyclic AMP + H2O <=> 3'-AMP (R03537, EC 3.1.4.16). Catalysed by 2',3'-cyclic-nucleotide 2'-phosphodiesterase: AELL_0561.
- 3'-AMP => Adenosine. 3'-AMP + H2O <=> Adenosine + Orthophosphate (R01562, EC 3.1.3.6). Catalysed by 5'/3'-nucleotidase: umpG.
- 2',3'-Cyclic GMP => Guanosine 3'-phosphate. 2',3'-Cyclic GMP + H2O <=> Guanosine 3'-phosphate (R05135, EC 3.1.4.16). Catalysed by 2',3'-cyclic-nucleotide 2'-phosphodiesterase: AELL_0561.
- Guanosine 3'-phosphate => Guanosine. Guanosine 3'-phosphate + H2O <=> Guanosine + Orthophosphate (R02148, EC 3.1.3.6). Catalysed by 5'/3'-nucleotidase: umpG.
- Sulfate => Adenylyl sulfate. ATP + Sulfate <=> Diphosphate + Adenylyl sulfate (R00529, EC 2.7.7.4). Catalysed by sulfate adenylyltransferase subunit 1: cysN (AELL_2815); sulfate adenylyltransferase subunit 2: cysD (AELL_2814).
- Adenylyl sulfate => P1,P4-Bis(5'-adenosyl)tetraphosphate. Adenylyl sulfate + ATP <=> Sulfate + P1,P4-Bis(5'-adenosyl)tetraphosphate (R01618, EC 2.7.7.53). Catalysed by ATP adenylyltransferase: AELL_0896.

Modules complete in this genome
- De novo purine biosynthesis, PRPP + glutamine => IMP (M00048)
- Adenine ribonucleotide biosynthesis, IMP => ADP,ATP (M00049)
- Guanine ribonucleotide biosynthesis, IMP => GDP,GTP (M00050)
- Deoxyribonucleotide biosynthesis, ADP/GDP/CDP/UDP => dATP/dGTP/dCTP/dUTP (M00053)
- PRPP biosynthesis, ribose-5P => PRPP (M00005)
